Organism: Lutibacter profundi LP1, genome GCF_001543325.1 (Bacteroidota); 10 of 18 orthologous groups of one pathway present.

- Pgi, Glucose-6-phosphate isomerase (COG0166; EC 5.3.1.9): Lupro_RS09585 (WP_068209347.1, 523 aa)
- PfkA, 6-phosphofructokinase, ATP- or PPi-dependent (COG0205; EC 2.7.1.11;EC 2.7.1.90): Lupro_RS12265 (WP_068210825.1, 328 aa), Lupro_RS12685 (WP_068211057.1, 328 aa)
- RbsK, 6-phosphofructokinase, ribokinase family (COG0524; EC 2.7.1.11): Lupro_RS02020 (WP_068205815.1, 295 aa), Lupro_RS07800 (WP_068208309.1, 308 aa), Lupro_RS08105 (WP_068208480.1, 361 aa)
- Fba, Fructose bisphosphate aldolase, class II (COG0191; EC 4.1.2.13): Lupro_RS11215 (WP_068210278.1, 355 aa)
- TpiA, Triosephosphate isomerase (COG0149; EC 5.3.1.1): Lupro_RS11765 (WP_068210559.1, 252 aa)
- GapA, Glyceraldehyde-3-phosphate dehydrogenase (COG0057; EC 1.2.1.12): Lupro_RS00045 (WP_068205466.1, 481 aa), Lupro_RS12270 (WP_068210828.1, 333 aa), Lupro_RS12690 (WP_068211060.1, 330 aa)
- Pgk, 3-phosphoglycerate kinase (COG0126; EC 2.7.2.3): Lupro_RS08665 (WP_068208810.1, 395 aa)
- GpmI, Phosphoglycerate mutase, BPG-independent (COG0696; EC 5.4.2.12): Lupro_RS06900 (WP_068207815.1, 505 aa)
- Eno, Enolase (COG0148; EC 4.2.1.11): Lupro_RS04960 (WP_068206821.1, 428 aa)
- PykF, Pyruvate kinase (COG0469; EC 2.7.1.40): Lupro_RS09285 (WP_068209167.1, 478 aa)
Not found in this genome: Glk (COG0837), Hxk (COG5026), OxdD (COG2140), Pfk2 (COG4809), Fba1 (COG3588), FbaB (COG1830), GpmA (COG0588), ApgM (COG3635)

Pathway or system: Glycolysis.
